Riboflavin biosynthesis in Mycobacterium vicinigordonae

Class: Cofactor biosynthesis. Proteins placed by automatic annotation (unreviewed entries).

Sub-pathway: 2-hydroxy-3-oxobutyl phosphate from D-ribulose 5-phosphate
Step 1 of 1: 3,4-dihydroxy-2-butanone-4-phosphate synthase (EC 4.1.99.12). Genes: H0P51_15340 (A0A7D6DY23), H0P51_27830 (A0A7D6IS15)
  D-ribulose 5-phosphate = (2S)-2-hydroxy-3-oxobutyl phosphate + formate + H(+) [RHEA:18457]
Step 1 of 1: 3,4-dihydroxy-2-butanone-4-phosphate synthase (EC 4.1.99.12); GTP cyclohydrolase II (EC 3.5.4.25). Genes: ribBA (H0P51_12075, A0A7D6IBF8)
  D-ribulose 5-phosphate = (2S)-2-hydroxy-3-oxobutyl phosphate + formate + H(+) [RHEA:18457]
  GTP + 4 H2O = 2,5-diamino-6-hydroxy-4-(5-phosphoribosylamino)-pyrimidine + formate + 2 phosphate + 3 H(+) [RHEA:23704]

Sub-pathway: 5-amino-6-(D-ribitylamino)uracil from GTP
Step 2 of 4: diaminohydroxyphosphoribosylaminopyrimidine deaminase (EC 3.5.4.26); 5-amino-6-(5-phosphoribosylamino)uracil reductase (EC 1.1.1.193). Genes: ribD (H0P51_12055, A0A7D6HXR4)
  2,5-diamino-6-hydroxy-4-(5-phosphoribosylamino)-pyrimidine + H2O + H(+) = 5-amino-6-(5-phospho-D-ribosylamino)uracil + NH4(+) [RHEA:21868]
  5-amino-6-(5-phospho-D-ribitylamino)uracil + NADP(+) = 5-amino-6-(5-phospho-D-ribosylamino)uracil + NADPH + H(+) [RHEA:17845]

Sub-pathway: riboflavin from 2-hydroxy-3-oxobutyl phosphate and 5-amino-6-(D-ribitylamino)uracil
Step 1 of 2: 6,7-dimethyl-8-ribityllumazine synthase (EC 2.5.1.78). Genes: ribH (H0P51_12080, A0A7D6I8D2)
  (2S)-2-hydroxy-3-oxobutyl phosphate + 5-amino-6-(D-ribitylamino)uracil = 6,7-dimethyl-8-(1-D-ribityl)lumazine + phosphate + 2 H2O + H(+) [RHEA:26152]
